Organism: Sus scrofa

Inferred computationally, by protein orthology, from the curated human pathway; names of forms and residue numbers follow that pathway's proteins.

Steps in order, forming a cycle whose starting point here is arbitrary:

Step 1: PXLP-K754-GLDC dimer decarboxylates Gly
Inputs: Lipo-K107-GCSH + H+ + Gly
Outputs: AmMeLipoGCSH:SAMDLL + CO2
Compartment: mitochondrial matrix
Catalyst: PXLP-K754-GLDC dimer, glycine dehydrogenase (decarboxylating) activity (EC 1.4.4.2)
Where:
  Lipo-K107-GCSH: with N6-lipoyl-L-lysine at 107
  Gly = glycine zwitterion
  AmMeLipoGCSH:SAMDLL = complex of AmMeLipo-K107-GCSH, SAMDLL
  AmMeLipo-K107-GCSH: with N6-lipoyl-L-lysine at 173
  SAMDLL = N(6)-(S(8)-aminomethyldihydrolipoyl)-L-lysine residue
  PXLP-K754-GLDC dimer = complex of 2 PXLP-K754-GLDC
  PXLP-K754-GLDC: with N6-pyridoxal phosphate-L-lysine at 754
References, PMID: 2025283, 1959641, 1993704
Follows, from another pathway: glyoxylate + L-alanine => glycine + pyruvate
Next: step 2

Step 2: AMT degrades GCSH:SAMDLL to GCSH:DHLL
Inputs: THF + AmMeLipoGCSH:SAMDLL
Outputs: NH4+ + 5,10-methylene-THF + GCSH:DHLL
Compartment: mitochondrial matrix
Catalyst: AMT, aminomethyltransferase activity (EC 2.1.2.10)
Where:
  THF = (6S)-5,6,7,8-tetrahydrofolate(2-)
  5,10-methylene-THF = (6R)-5,10-methylenetetrahydrofolate(2-)
  GCSH:DHLL = complex of DHLL, GCSH
  DHLL = N(6)-dihydrolipoyl-L-lysine residue
References, PMID: 6469978, 16051266
Next: step 3

Step 3: DLD dimer:2xFAD oxidises GCSH:DHLL to GCSH:lipoate
Inputs: NAD + GCSH:DHLL
Outputs: Lipo-K107-GCSH + NADH + H+
Compartment: mitochondrial matrix
Catalyst: OGDH complex, dihydrolipoyl dehydrogenase (NADH) activity (active unit: DLD dimer:2xFAD) (EC 1.8.1.4)
Where:
  OGDH complex = complex of 6 DLD dimer:2xFAD, 12 lipo-DLST trimer, 6 KGD4, 8 OGDH dimer
  DLD dimer:2xFAD = complex of 2 DLD, 2 FAD
  lipo-DLST trimer = complex of 3 Lipo-K110-DLST
  Lipo-K110-DLST: with N6-lipoyl-L-lysine at 110
  OGDH dimer = complex of 2 alpha-ketoglutarate dehydrogenase E1 holoenzyme
  alpha-ketoglutarate dehydrogenase E1 holoenzyme = complex of Ca2+, Mg2+, OGDH, TDP
  TDP = thiamine(1+) diphosphate(3-)
References, PMID: 9242632, 16263718
Next: step 1

Genes (7): AMT, DLD, DLST, GCSH, GLDC, KGD4, OGDH

These steps make up the pathway: Glycine degradation
Reactome R-SSC-6783984; GO: glycine catabolic process (GO:0006546)

Part of: Glyoxylate metabolism and glycine degradation

References, PMID: 18941301